# O-Antigen nucleotide sugar biosynthesis - Bifidobacterium pseudolongum
KEGG pathway bpsp00541
Organism: Bifidobacterium pseudolongum (Prokaryotes > Bacteria > Actinomycetota > Bifidobacterium)
Derived from the reference map by orthology, which does not show that the pathway is active here.
Class: Metabolism > Glycan biosynthesis and metabolism

[dTDP-L-Rha biosynthesis, Glc-1P => dTDP-L-Rha (module M00793, complete in this genome)]
1. D-Glucose 1-phosphate => dTDP-glucose. dTTP + D-Glucose 1-phosphate <=> Diphosphate + dTDP-glucose (R02328, EC 2.7.7.24). Catalysed by glucose-1-phosphate thymidylyltransferase: AH67_07435.
2. dTDP-glucose => dTDP-4-oxo-6-deoxy-D-glucose. dTDP-glucose <=> dTDP-4-oxo-6-deoxy-D-glucose + H2O (R06513, EC 4.2.1.46). Catalysed by dTDP-glucose 4,6-dehydratase: AH67_07445.
3. dTDP-4-oxo-6-deoxy-D-glucose <=> dTDP-4-dehydro-beta-L-rhamnose (R06514, EC 5.1.3.13). Catalysed by dTDP-4-dehydrorhamnose 3,5-epimerase/reductase: AH67_07440.
4. dTDP-4-dehydro-beta-L-rhamnose => dTDP-L-rhamnose. dTDP-L-rhamnose + NADP+ <=> dTDP-4-dehydro-beta-L-rhamnose + NADPH + H+ (R02777, EC 1.1.1.133). Catalysed by dTDP-4-dehydrorhamnose 3,5-epimerase/reductase: AH67_07440.

[Further reactions]
* UDP-glucose => UDP-glucuronate. UDP-glucose + H2O + 2 NAD+ <=> UDP-glucuronate + 2 NADH + 2 H+ (R00286, EC 1.1.1.22). Catalysed by UDPglucose 6-dehydrogenase: AH67_07490.
* D-Mannose 1-phosphate <=> GDP-mannose. GTP + D-Mannose 1-phosphate <=> Diphosphate + GDP-mannose (R00885, EC 2.7.7.13). Catalysed by mannose-1-phosphate guanylyltransferase: AH67_01525.
* D-Glucose 1-phosphate <=> UDP-glucose. UTP + D-Glucose 1-phosphate <=> Diphosphate + UDP-glucose (R00289, EC 2.7.7.9). Catalysed by UTP--glucose-1-phosphate uridylyltransferase: AH67_04365.
* N-Acetyl-alpha-D-glucosamine 1-phosphate => UDP-N-acetyl-alpha-D-glucosamine. UTP + N-Acetyl-alpha-D-glucosamine 1-phosphate <=> Diphosphate + UDP-N-acetyl-alpha-D-glucosamine (R00416, EC 2.7.7.23). Catalysed by bifunctional UDP-N-acetylglucosamine pyrophosphorylase / glucosamine-1-phosphate N-acetyltransferase: glmU (AH67_04055).

[Other genes on the map]
* AH67_02555: UDP-glucose 4-epimerase [K01784; EC 5.1.3.2]
* AH67_08075: UDP-galactopyranose mutase [K01854; EC 5.4.99.9]
* AH67_02495: mannose-6-phosphate isomerase [K01809; EC 5.3.1.8]

[Modules complete in this genome]
* dTDP-L-Rha biosynthesis, Glc-1P => dTDP-L-Rha (M00793)
